# Tryptophan metabolism - Rhodothermaceae bacterium RA
KEGG pathway rbar00380
Organism: Rhodothermaceae bacterium RA (Prokaryotes > Bacteria > Rhodothermota > unclassified Rhodothermaceae)
Genes are placed on KEGG's reference pathway by orthology. The organism may not use every step.
Class: Metabolism > Amino acid metabolism

Reactions
- 3-Hydroxy-L-kynurenine => 3-Hydroxyanthranilate. 3-Hydroxy-L-kynurenine + H2O <=> 3-Hydroxyanthranilate + L-Alanine (R02668, EC 3.7.1.3). Catalysed by kynureninase: AWN76_006260.
- 3-Hydroxyanthranilate => Cinnavalininate. 2 3-Hydroxyanthranilate + 4 Oxygen <=> Cinnavalininate + 2 Superoxide + 2 Hydrogen peroxide + 2 H+ (R02670, EC 1.11.1.21, 1.11.1.6). Catalysed by catalase: AWN76_003585; catalase-peroxidase: AWN76_014060.
- Indole-3-acetaldehyde => Indole-3-acetate. Indole-3-acetaldehyde + NAD+ + H2O <=> Indole-3-acetate + NADH + H+ (R02678, EC 1.2.1.3). Catalysed by aldehyde dehydrogenase (NAD+): AWN76_016000, AWN76_009860.
- (Indol-3-yl)acetamide => Indole-3-acetate. (Indol-3-yl)acetamide + H2O <=> Indole-3-acetate + Ammonia (R03096, EC 3.5.1.4). Catalysed by amidase: AWN76_004730, AWN76_008430.
- L-Formylkynurenine => Formylanthranilate. L-Formylkynurenine + H2O <=> Formylanthranilate + L-Alanine (R03936, EC 3.7.1.3). Catalysed by kynureninase: AWN76_006260.
- L-Kynurenine => Anthranilate. L-Kynurenine + H2O <=> Anthranilate + L-Alanine (R00987, EC 3.7.1.3). Catalysed by kynureninase: AWN76_006260.
- 2-Oxoadipate => Glutaryl-CoA. 2-Oxoadipate + CoA + NAD+ <=> Glutaryl-CoA + CO2 + NADH + H+ (R01933, EC 1.2.1.-). Catalysed by dihydrolipoyl dehydrogenase: AWN76_004595.
- Glutaryl-CoA => Crotonoyl-CoA. Glutaryl-CoA + Electron-transferring flavoprotein <=> Crotonoyl-CoA + Reduced electron-transferring flavoprotein + CO2 (R02488, EC 1.3.8.6). Catalysed by glutaryl-CoA dehydrogenase: AWN76_004370, AWN76_005875.
- Acetoacetyl-CoA => Acetyl-CoA. 2 Acetyl-CoA <=> CoA + Acetoacetyl-CoA (R00238, EC 2.3.1.9). Catalysed by acetyl-CoA C-acetyltransferase: AWN76_006195.
- 5-Hydroxyindoleacetaldehyde => 5-Hydroxyindoleacetate. 5-Hydroxyindoleacetaldehyde + NAD+ + H2O <=> 5-Hydroxyindoleacetate + H+ + NADH (R04903, EC 1.2.1.3). Catalysed by aldehyde dehydrogenase (NAD+): AWN76_016000, AWN76_009860.
